coniferin metabolism

Organism: Oryza sativa japonica
Source: OryzaCyc PMN 17 (computationally predicted pathway/genome database)

Reactions in order:
1. UDP-α-D-glucose + coniferyl alcohol => H+ + coniferin + UDP (EC 2.4.1.111; 2.4.1.111-RXN)
   enzyme: coniferyl-alcohol glucosyltransferase, encoded by Os01g0597800, Os01g0638600, Os01g0638000
   follows step 2
2. H2O + coniferin => coniferyl alcohol + D-glucopyranose (EC 3.2.1.126; CONIFERIN-BETA-GLUCOSIDASE-RXN)
   enzyme: coniferin beta-glucosidase, encoded by Os04g0513700, Os04g0513400, Os04g0513100, Os04g0513900

Genes (7): Os01g0597800, Os01g0638600, Os01g0638000, Os04g0513700, Os04g0513400, Os04g0513100, Os04g0513900

Identifier: PWY-116
Pathway class: Lignin Biosynthesis; Phenylpropanoid Derivative Degradation
Linked pathways: coniferyl alcohol -> monolignol biosynthesis
References: PMID 11042211, 10973093, 5593877, 4731963, 11430981, 15907484, 11960740, 14503002, 10430877, 14709025, 15986215, 7765617, 7724669, 10412914, 27355, 15144378, 10853, 6210530

Summary:
Supporting evidence for this pathway in Oryza sativa Japonica Group: Enzyme(s) that catalyzes one or more of the key reactions in this pathway were predicted in Oryza sativa Japonica Group. Summary from MetaCyc: General Background Glucosyltransferases as one subclass of glycosyltransferases are involved in the glucosylation of a broad variety of secondary plant metabolites, amongst them monolignols involved in the metabolic sequence of lignin biosynthesis. Modifying enzymes such as the multigene family of glucosyltransferases contribute to the plasticity of metabolism where corresponding products are either involved in a particular biosynthetic route or may act as gateways into different metabolic pathways [PMID 11042211] [PMID 10973093]. The presence and significance to lignification of glucosylated cinnamyl alcohols in the cambium of woody plants were emphasized several decades ago by Freudenberg [PMID 5593877]. Although glucosyltransferases in general may cover a broad substrate spectrum it has been demonstrated that certain glucosyltransferases exhibit a rather strict specificity towards their substrates [PMID 4731963] [PMID 11430981] [PMID 15907484]. Extensive research has revised the view about how the metabolic sequence for lignin formation proceeds in plants. It appears that the interconversion of lignin precursors may occur at varied points along the lignification pathway, along a preferred metabolic route, but most probably not at the phenylpropanoid acid stage [PMID 11960740] [PMID 14503002]. Furthermore, the ratio of guaiacyl to syringyl units can be modified at the level of CoA esters, cinnamyl aldehydes [PMID 10430877], cinnamyl alcohols [PMID 14709025] and monolignol glucosides. However, it is still a matter of debate whether and to what extent monomeric alcohol and aldehyde glucosides are involved in the in vivo lignin biosynthesis [PMID 11430981] [PMID 15986215] and more research is needed to address this issue. The CAGT activity obtained from seasonal harvests of cambium and developing xylem appeared synchronously with resumption of cambial cell-division activity and is, as its product coniferin, completely undetectable in dormant tissues. This link between cambial and enzymatic activity still remains to be demonstrated for the enzymatic counterpart of this pathway, the coniferin specific β-glucosidase [PMID 7765617] [PMID 7724669] [PMID 10412914] which liberates the aglycones and makes them available for the final assembly of lignin. The turnover of coniferin in pine seedlings has been measured with a half life in the order of 60 to 120 hr, but a quantitative correlation between coniferin turnover and lignification could not be established [PMID 27355]. Coniferin accumulation appears to be under hormonal control. The metabolization of exogenous coniferin in dependence on hormone supplements has been demonstrated in cell cultures of Pinus strobus cambium. A combination of auxin-cytokinin in the media quickly abolished exogenous applied coniferin whereas the control experiment (auxin and cytokinin alone) had no such effect. It was discussed that a defined ratio of auxin to cytokinin promotes coniferin hydrolysis as demonstrated in various plant tissues and that the varying ratio of this plant hormones throughout the cambial region may be the regulative principle for the observed spatial and temporal phenomenon of accumulation or disappearance of coniferin. Proof for the significance of exogenous and endogenous signals on the biosynthesis of phenylpropanoids and their derivatives is also the recently published accumulation of coniferin and syringin upon light induction in roots of Arabidopsis thaliana [PMID 15144378]. The reported coniferin accumulation is the result of a high-irradiance response (HIR) demonstrating the involvement of primary photoreceptors such as phytochrome and cryptochrome. About This Pathway The most prominent monolignol glucoside accumulating in a variety of plants is the 4-O-β-D-glucopyranoside of trans-coniferyl alcohol, i.e. coniferin. The enzyme catalyzing the formation of coniferin has been purified from different plant sources [PMID 10853] and appears to be most active in developing xylem of gymnosperms [PMID 6210530] [PMID 11430981]. The UDPG:coniferyl alcohol glucosyltransferase (CAGT) also glucosylates sinapyl alcohol with high efficiency in pine cambium and cell cultures of Forsythia and Rosa spec. [PMID 10853]. In addition, coniferyl and sinapyl aldehydes have been converted with comparable catalytic efficiency [PMID 6210530] [PMID 11430981] [PMID 10853] (monolignol glucosides biosynthesis). The coniferin specific β-glucosidase (and isomers thereof) was isolated from the differentiating xylem of pines and characterized with regard to biochemical and molecular features [PMID 7765617] [PMID 7724669] [PMID 10412914]. The β-glucosidase specifically acts on coniferin and syringin and has been shown to be exclusively localized to the differentiating xylem [PMID 7724669] supporting a potential role of the enzyme in the lignification process. The in vitro finding that coniferylaldehyde glucoside can be enzymatically derive from coniferin and that the aldehyde glucoside can be deglucosylated to yield coniferylaldehyde suggest an alternative pathway for coniferin to enter the monolignol biosynthetic route [PMID 15986215].
